UDP-N-acetyl-alpha-D-glucosamine biosynthesis in Actinacidiphila glaucinigra

Class: Nucleotide-sugar biosynthesis. Proteins placed by automatic annotation (unreviewed entries).

Sub-pathway: UDP-N-acetyl-alpha-D-glucosamine from N-acetyl-alpha-D-glucosamine 1-phosphate
Step 1 of 1: UDP-N-acetylglucosamine diphosphorylase (EC 2.7.7.23); glucosamine-1-phosphate N-acetyltransferase (EC 2.3.1.157). Genes: glmU (SAMN05216252_102125, A0A239ARJ7)
  N-acetyl-alpha-D-glucosamine 1-phosphate + UTP + H(+) = UDP-N-acetyl-alpha-D-glucosamine + diphosphate [RHEA:13509]
  alpha-D-glucosamine 1-phosphate + acetyl-CoA = N-acetyl-alpha-D-glucosamine 1-phosphate + CoA + H(+) [RHEA:13725]
